Organism: Homo sapiens
Evidence: text mining, prediction, high-throughput screens or automatic expansion of pathway diagrams; not curated as such by hand

Text-mined or predicted regulation:
- Transcription factors without a cited paper, each regulates transcription of [this gene product]: ASCL1 [HOCOMOCO, ReMap, DoRothEA confidence C]; CTCF, EGR1, ESR1, ETS1, FOS, FOXA1, GATA3, RUNX1, STAT1, ZNF263 [PAZAR, DoRothEA confidence D]; LEF1, NFKB1, NFKB2, PBX2, RELB, SIX2, TFAP2A, USF1, USF2, ZNF584 [ReMap, DoRothEA confidence D]; TFAP2C [PAZAR, ReMap, DoRothEA confidence B]

Target: ARK2C
Identifier: Q6ZSG1
Protein name: E3 ubiquitin-protein ligase ARK2C